MapMan bin: Protein translocation > endoplasmic reticulum > co-translational insertion system > SRP (signal recognition particle) complex > component SRP9
Species: Beta vulgaris subsp. vulgaris
Database: MapMan bin assignment (MapMan store resource 534)
Identifier: 23.3.1.1.3
Parent bin: Protein translocation > endoplasmic reticulum > co-translational insertion system > SRP (signal recognition particle) complex

Genes assigned to this bin (1):
- bv1_017180_shtm
